UMP biosynthesis via de novo pathway in Dyadobacter frigoris

Class: Pyrimidine metabolism. Proteins placed by automatic annotation (unreviewed entries).

Sub-pathway: (S)-dihydroorotate from bicarbonate
Step 1 of 3: carbamoyl-phosphate synthase (glutamine-hydrolyzing) (EC 6.3.5.5); glutaminase (EC 3.5.1.2). Genes: carA (FDK13_22505, A0A4U6CY25)
  hydrogencarbonate + L-glutamine + 2 ATP + H2O = carbamoyl phosphate + L-glutamate + 2 ADP + phosphate + 2 H(+) [RHEA:18633]
  L-glutamine + H2O = L-glutamate + NH4(+) [RHEA:15889]
Step 2 of 3: aspartate carbamoyltransferase (EC 2.1.3.2). Genes: pyrB (FDK13_04520, A0A4U6D932)
  carbamoyl phosphate + L-aspartate = N-carbamoyl-L-aspartate + phosphate + H(+) [RHEA:20013]

Sub-pathway: orotate from (S)-dihydroorotate (quinone route)
Step 1 of 1: dihydroorotate dehydrogenase (quinone) (EC 1.3.5.2). Genes: pyrD (FDK13_06350, A0A4U6D9J0)
  (S)-dihydroorotate + a quinone = orotate + a quinol [RHEA:30187]

Sub-pathway: UMP from orotate
Step 1 of 2: orotate phosphoribosyltransferase (EC 2.4.2.10). Genes: pyrE (FDK13_20700, A0A4U6D277)
  orotidine 5'-phosphate + diphosphate = orotate + 5-phospho-alpha-D-ribose 1-diphosphate [RHEA:10380]
Step 2 of 2: orotidine-5'-phosphate decarboxylase (EC 4.1.1.23). Genes: pyrF (FDK13_13355, A0A4V6BJH5)
  orotidine 5'-phosphate + H(+) = UMP + CO2 [RHEA:11596]
